Organism: Trifolium pratense
Source: PlantRegMap
Method: promoter motif matches that lie in conserved elements or pass the FunTFBS conservation filter

Targets with a functional binding site (FunTFBS) (22):
Tp57577_TGAC_v2_gene12416, Tp57577_TGAC_v2_gene32806, Tp57577_TGAC_v2_gene30201, Tp57577_TGAC_v2_gene30617, Tp57577_TGAC_v2_gene7842, Tp57577_TGAC_v2_gene6130, Tp57577_TGAC_v2_gene30482, Tp57577_TGAC_v2_gene29065, Tp57577_TGAC_v2_gene30501, Tp57577_TGAC_v2_gene36847, Tp57577_TGAC_v2_gene37671, Tp57577_TGAC_v2_gene38613, Tp57577_TGAC_v2_gene25631, Tp57577_TGAC_v2_gene6053, Tp57577_TGAC_v2_gene17248, Tp57577_TGAC_v2_gene33645, Tp57577_TGAC_v2_gene33927, Tp57577_TGAC_v2_gene1105, Tp57577_TGAC_v2_gene21902, Tp57577_TGAC_v2_gene23322, Tp57577_TGAC_v2_gene9506, Tp57577_TGAC_v2_gene21279

Targets with a motif in a conserved element (122):
Tp57577_TGAC_v2_gene4672, Tp57577_TGAC_v2_gene39107, Tp57577_TGAC_v2_gene28722, Tp57577_TGAC_v2_gene2931, Tp57577_TGAC_v2_gene39209, Tp57577_TGAC_v2_gene26849, Tp57577_TGAC_v2_gene13118, Tp57577_TGAC_v2_gene36997, Tp57577_TGAC_v2_gene9673, Tp57577_TGAC_v2_gene5877, Tp57577_TGAC_v2_gene19746, Tp57577_TGAC_v2_gene33588, Tp57577_TGAC_v2_gene32709, Tp57577_TGAC_v2_gene28543, Tp57577_TGAC_v2_gene14587, Tp57577_TGAC_v2_gene37330, Tp57577_TGAC_v2_gene37310, Tp57577_TGAC_v2_gene3103, Tp57577_TGAC_v2_gene12940, Tp57577_TGAC_v2_gene4699, Tp57577_TGAC_v2_gene7954, Tp57577_TGAC_v2_gene16776, Tp57577_TGAC_v2_gene22583, Tp57577_TGAC_v2_gene16299, Tp57577_TGAC_v2_gene19392,
Tp57577_TGAC_v2_gene26764, Tp57577_TGAC_v2_gene26140, Tp57577_TGAC_v2_gene37561, Tp57577_TGAC_v2_gene12441, Tp57577_TGAC_v2_gene5749, Tp57577_TGAC_v2_gene37176, Tp57577_TGAC_v2_gene35205, Tp57577_TGAC_v2_gene9093, Tp57577_TGAC_v2_gene21301, Tp57577_TGAC_v2_gene25868, Tp57577_TGAC_v2_gene679, Tp57577_TGAC_v2_gene38760, Tp57577_TGAC_v2_gene6607, Tp57577_TGAC_v2_gene22465, Tp57577_TGAC_v2_gene13999, Tp57577_TGAC_v2_gene14625, Tp57577_TGAC_v2_gene31692, Tp57577_TGAC_v2_gene1719, Tp57577_TGAC_v2_gene16018, Tp57577_TGAC_v2_gene32858, Tp57577_TGAC_v2_gene7550, Tp57577_TGAC_v2_gene9960, Tp57577_TGAC_v2_gene20946, Tp57577_TGAC_v2_gene10526, Tp57577_TGAC_v2_gene16717,
Tp57577_TGAC_v2_gene29403, Tp57577_TGAC_v2_gene37566, Tp57577_TGAC_v2_gene31351, Tp57577_TGAC_v2_gene10703, Tp57577_TGAC_v2_gene25035, Tp57577_TGAC_v2_gene1948, Tp57577_TGAC_v2_gene21189, Tp57577_TGAC_v2_gene17841, Tp57577_TGAC_v2_gene6324, Tp57577_TGAC_v2_gene38977, Tp57577_TGAC_v2_gene26185, Tp57577_TGAC_v2_gene18843, Tp57577_TGAC_v2_gene2099, Tp57577_TGAC_v2_gene3615, Tp57577_TGAC_v2_gene10072, Tp57577_TGAC_v2_gene26336, Tp57577_TGAC_v2_gene36731, Tp57577_TGAC_v2_gene2967, Tp57577_TGAC_v2_gene35680, Tp57577_TGAC_v2_gene20964, Tp57577_TGAC_v2_gene25406, Tp57577_TGAC_v2_gene6461, Tp57577_TGAC_v2_gene2441, Tp57577_TGAC_v2_gene12746, Tp57577_TGAC_v2_gene31203,
Tp57577_TGAC_v2_gene6510, Tp57577_TGAC_v2_gene10585, Tp57577_TGAC_v2_gene18550, Tp57577_TGAC_v2_gene12109, Tp57577_TGAC_v2_gene33436, Tp57577_TGAC_v2_gene3720, Tp57577_TGAC_v2_gene27015, Tp57577_TGAC_v2_gene27742, Tp57577_TGAC_v2_gene23913, Tp57577_TGAC_v2_gene13152, Tp57577_TGAC_v2_gene15718, Tp57577_TGAC_v2_gene13895, Tp57577_TGAC_v2_gene38632, Tp57577_TGAC_v2_gene26765, Tp57577_TGAC_v2_gene38132, Tp57577_TGAC_v2_gene20068, Tp57577_TGAC_v2_gene1342, Tp57577_TGAC_v2_gene4769, Tp57577_TGAC_v2_gene12446, Tp57577_TGAC_v2_gene24658, Tp57577_TGAC_v2_gene34892, Tp57577_TGAC_v2_gene33435, Tp57577_TGAC_v2_gene29340, Tp57577_TGAC_v2_gene16395, Tp57577_TGAC_v2_gene14586,
Tp57577_TGAC_v2_gene1219, Tp57577_TGAC_v2_gene16195, Tp57577_TGAC_v2_gene13317, Tp57577_TGAC_v2_gene36629, Tp57577_TGAC_v2_gene32839, Tp57577_TGAC_v2_gene33507, Tp57577_TGAC_v2_gene4341, Tp57577_TGAC_v2_gene32136, Tp57577_TGAC_v2_gene36760, Tp57577_TGAC_v2_gene25937, Tp57577_TGAC_v2_gene20292, Tp57577_TGAC_v2_gene6356, Tp57577_TGAC_v2_gene6407, Tp57577_TGAC_v2_gene22440, Tp57577_TGAC_v2_gene8865, Tp57577_TGAC_v2_gene25939, Tp57577_TGAC_v2_gene30892, Tp57577_TGAC_v2_gene13709, Tp57577_TGAC_v2_gene14028, Tp57577_TGAC_v2_gene9637, Tp57577_TGAC_v2_gene6462, Tp57577_TGAC_v2_gene33719

Regulon: Tp57577_TGAC_v2_gene2341 targets
